Organism: Dioscorea dumetorum
Source: MapMan bin assignment (PLAZA 5.0)

Genes assigned to this bin (6):
DDU556G1128, DDU634G0010, DDU124G0025, DDU521G0183, DDU521G0118, DDU565G0324

MapMan bin: Lipid metabolism > lipid degradation > phospholipase activities > phospholipase D activities > phospholipase D (PLD-alpha)
Identifier: 5.7.2.4.1
Parent bin: Lipid metabolism > lipid degradation > phospholipase activities > phospholipase D activities
